Organism: Salix purpurea
Source: PlantRegMap (part 1 of 2)
Method: promoter scan with the factor's binding motif, no further support

Genes with the motif in their promoter (1678):
SapurV1A.0001s0310, SapurV1A.0001s0330, SapurV1A.0001s0500, SapurV1A.0001s0580, SapurV1A.0001s0700, SapurV1A.0001s0990, SapurV1A.0001s1360, SapurV1A.0001s1580, SapurV1A.0001s1870, SapurV1A.0001s1950, SapurV1A.0001s1960, SapurV1A.0001s2160, SapurV1A.0001s2170, SapurV1A.0001s2320, SapurV1A.0001s2910, SapurV1A.0001s2960, SapurV1A.0002s0270, SapurV1A.0002s0810, SapurV1A.0002s1180, SapurV1A.0002s1190, SapurV1A.0002s1250, SapurV1A.0003s0120, SapurV1A.0003s0510, SapurV1A.0003s0590, SapurV1A.0003s0700,
SapurV1A.0003s1030, SapurV1A.0004s0530, SapurV1A.0004s1280, SapurV1A.0004s1290, SapurV1A.0005s0190, SapurV1A.0005s0230, SapurV1A.0005s0270, SapurV1A.0005s0570, SapurV1A.0005s0590, SapurV1A.0005s0660, SapurV1A.0005s1180, SapurV1A.0006s0090, SapurV1A.0006s0130, SapurV1A.0006s0410, SapurV1A.0006s0920, SapurV1A.0006s1180, SapurV1A.0006s1190, SapurV1A.0007s0180, SapurV1A.0007s0530, SapurV1A.0007s0730, SapurV1A.0007s0810, SapurV1A.0007s0890, SapurV1A.0007s1040, SapurV1A.0008s0580, SapurV1A.0008s0620,
SapurV1A.0008s0740, SapurV1A.0008s0970, SapurV1A.0009s0120, SapurV1A.0009s0150, SapurV1A.0009s0160, SapurV1A.0009s0440, SapurV1A.0009s0740, SapurV1A.0009s0880, SapurV1A.0009s0980, SapurV1A.0009s0990, SapurV1A.0009s1050, SapurV1A.0009s1220, SapurV1A.0009s1230, SapurV1A.0009s1290, SapurV1A.0009s1370, SapurV1A.0010s0210, SapurV1A.0010s0630, SapurV1A.0010s0690, SapurV1A.0010s0780, SapurV1A.0010s0790, SapurV1A.0010s0800, SapurV1A.0010s1010, SapurV1A.0010s1210, SapurV1A.0010s1220, SapurV1A.0010s1250,
SapurV1A.0011s0310, SapurV1A.0011s0480, SapurV1A.0011s0540, SapurV1A.0011s0720, SapurV1A.0011s0840, SapurV1A.0012s0580, SapurV1A.0012s0840, SapurV1A.0013s0010, SapurV1A.0013s0340, SapurV1A.0013s0410, SapurV1A.0013s0990, SapurV1A.0013s1020, SapurV1A.0013s1060, SapurV1A.0013s1130, SapurV1A.0014s0180, SapurV1A.0014s0390, SapurV1A.0014s0560, SapurV1A.0014s1240, SapurV1A.0014s1270, SapurV1A.0015s0580, SapurV1A.0015s0770, SapurV1A.0016s0500, SapurV1A.0016s0890, SapurV1A.0016s0920, SapurV1A.0016s1220,
SapurV1A.0017s0670, SapurV1A.0017s0920, SapurV1A.0017s1020, SapurV1A.0017s1040, SapurV1A.0018s0280, SapurV1A.0019s0030, SapurV1A.0019s0770, SapurV1A.0019s0820, SapurV1A.0019s0940, SapurV1A.0019s0990, SapurV1A.0019s1050, SapurV1A.0019s1060, SapurV1A.0019s1090, SapurV1A.0019s1140, SapurV1A.0020s0240, SapurV1A.0020s0330, SapurV1A.0020s0360, SapurV1A.0020s0430, SapurV1A.0020s0660, SapurV1A.0021s0320, SapurV1A.0021s0540, SapurV1A.0021s0590, SapurV1A.0021s0650, SapurV1A.0021s0660, SapurV1A.0021s0970,
SapurV1A.0022s0450, SapurV1A.0022s0470, SapurV1A.0022s0660, SapurV1A.0022s0700, SapurV1A.0023s0040, SapurV1A.0023s0100, SapurV1A.0023s0200, SapurV1A.0023s0350, SapurV1A.0023s0500, SapurV1A.0023s0680, SapurV1A.0023s0780, SapurV1A.0023s0920, SapurV1A.0024s0010, SapurV1A.0024s0420, SapurV1A.0024s0490, SapurV1A.0024s0620, SapurV1A.0024s0630, SapurV1A.0024s0640, SapurV1A.0025s0110, SapurV1A.0025s0300, SapurV1A.0025s0820, SapurV1A.0026s0190, SapurV1A.0027s0120, SapurV1A.0027s0500, SapurV1A.0027s0680,
SapurV1A.0027s0870, SapurV1A.0028s0440, SapurV1A.0028s0460, SapurV1A.0028s0730, SapurV1A.0029s0200, SapurV1A.0029s0210, SapurV1A.0029s0310, SapurV1A.0029s0550, SapurV1A.0029s0590, SapurV1A.0030s0020, SapurV1A.0030s0260, SapurV1A.0030s0460, SapurV1A.0031s0280, SapurV1A.0031s0300, SapurV1A.0031s0390, SapurV1A.0031s0430, SapurV1A.0031s0470, SapurV1A.0032s0430, SapurV1A.0032s0700, SapurV1A.0032s0710, SapurV1A.0033s0060, SapurV1A.0033s0380, SapurV1A.0033s0550, SapurV1A.0033s0600, SapurV1A.0034s0060,
SapurV1A.0034s0250, SapurV1A.0034s0440, SapurV1A.0034s0570, SapurV1A.0035s0090, SapurV1A.0035s0420, SapurV1A.0036s0300, SapurV1A.0036s0570, SapurV1A.0036s1090, SapurV1A.0037s0480, SapurV1A.0038s0280, SapurV1A.0038s0640, SapurV1A.0039s0090, SapurV1A.0039s0250, SapurV1A.0039s0360, SapurV1A.0039s0370, SapurV1A.0039s0500, SapurV1A.0039s0570, SapurV1A.0039s0600, SapurV1A.0039s0620, SapurV1A.0040s0110, SapurV1A.0040s0460, SapurV1A.0040s0570, SapurV1A.0041s0050, SapurV1A.0041s0120, SapurV1A.0041s0400,
SapurV1A.0041s0580, SapurV1A.0041s0820, SapurV1A.0042s0210, SapurV1A.0042s0390, SapurV1A.0042s0730, SapurV1A.0042s0780, SapurV1A.0043s0030, SapurV1A.0043s0140, SapurV1A.0043s0300, SapurV1A.0043s0360, SapurV1A.0043s0590, SapurV1A.0043s0650, SapurV1A.0043s0830, SapurV1A.0044s0030, SapurV1A.0044s0280, SapurV1A.0044s0470, SapurV1A.0045s0030, SapurV1A.0045s0070, SapurV1A.0047s0060, SapurV1A.0047s0150, SapurV1A.0047s0260, SapurV1A.0047s0470, SapurV1A.0048s0120, SapurV1A.0048s0520, SapurV1A.0048s0660,
SapurV1A.0048s0730, SapurV1A.0049s0060, SapurV1A.0049s0150, SapurV1A.0050s0100, SapurV1A.0050s0340, SapurV1A.0050s0410, SapurV1A.0050s0470, SapurV1A.0051s0260, SapurV1A.0051s0360, SapurV1A.0051s0420, SapurV1A.0052s0280, SapurV1A.0052s0340, SapurV1A.0052s0770, SapurV1A.0053s0070, SapurV1A.0053s0180, SapurV1A.0053s0320, SapurV1A.0053s0420, SapurV1A.0053s0470, SapurV1A.0053s0760, SapurV1A.0054s0200, SapurV1A.0054s0440, SapurV1A.0055s0120, SapurV1A.0055s0360, SapurV1A.0056s0260, SapurV1A.0056s0610,
SapurV1A.0056s0660, SapurV1A.0057s0100, SapurV1A.0057s0220, SapurV1A.0057s0380, SapurV1A.0057s0430, SapurV1A.0057s0620, SapurV1A.0058s0220, SapurV1A.0058s0250, SapurV1A.0058s0270, SapurV1A.0059s0050, SapurV1A.0059s0270, SapurV1A.0059s0360, SapurV1A.0059s0620, SapurV1A.0059s0780, SapurV1A.0060s0250, SapurV1A.0060s0390, SapurV1A.0060s0660, SapurV1A.0060s0670, SapurV1A.0061s0020, SapurV1A.0061s0280, SapurV1A.0063s0360, SapurV1A.0063s0500, SapurV1A.0064s0080, SapurV1A.0064s0360, SapurV1A.0064s0370,
SapurV1A.0065s0040, SapurV1A.0065s0050, SapurV1A.0065s0090, SapurV1A.0065s0360, SapurV1A.0065s0420, SapurV1A.0065s0530, SapurV1A.0067s0160, SapurV1A.0067s0240, SapurV1A.0067s0540, SapurV1A.0068s0100, SapurV1A.0068s0140, SapurV1A.0068s0390, SapurV1A.0068s0530, SapurV1A.0069s0180, SapurV1A.0070s0120, SapurV1A.0070s0180, SapurV1A.0070s0580, SapurV1A.0070s0920, SapurV1A.0071s0020, SapurV1A.0071s0240, SapurV1A.0071s0340, SapurV1A.0071s0410, SapurV1A.0072s0010, SapurV1A.0072s0440, SapurV1A.0072s0450,
SapurV1A.0072s0650, SapurV1A.0072s0700, SapurV1A.0074s0020, SapurV1A.0074s0030, SapurV1A.0074s0120, SapurV1A.0074s0130, SapurV1A.0074s0150, SapurV1A.0075s0010, SapurV1A.0075s0080, SapurV1A.0076s0250, SapurV1A.0076s0590, SapurV1A.0077s0040, SapurV1A.0077s0100, SapurV1A.0077s0410, SapurV1A.0077s0520, SapurV1A.0078s0050, SapurV1A.0078s0300, SapurV1A.0078s0340, SapurV1A.0079s0350, SapurV1A.0080s0030, SapurV1A.0080s0310, SapurV1A.0080s0410, SapurV1A.0080s0420, SapurV1A.0081s0450, SapurV1A.0081s0570,
SapurV1A.0081s0610, SapurV1A.0081s0680, SapurV1A.0081s0720, SapurV1A.0082s0490, SapurV1A.0083s0270, SapurV1A.0083s0410, SapurV1A.0083s0470, SapurV1A.0084s0220, SapurV1A.0084s0470, SapurV1A.0084s0510, SapurV1A.0085s0180, SapurV1A.0085s0220, SapurV1A.0085s0310, SapurV1A.0086s0020, SapurV1A.0086s0090, SapurV1A.0086s0600, SapurV1A.0087s0160, SapurV1A.0087s0170, SapurV1A.0087s0220, SapurV1A.0087s0300, SapurV1A.0088s0250, SapurV1A.0088s0460, SapurV1A.0088s0480, SapurV1A.0089s0110, SapurV1A.0089s0240,
SapurV1A.0089s0500, SapurV1A.0089s0580, SapurV1A.0090s0010, SapurV1A.0090s0100, SapurV1A.0090s0160, SapurV1A.0091s0120, SapurV1A.0091s0270, SapurV1A.0092s0120, SapurV1A.0092s0140, SapurV1A.0092s0360, SapurV1A.0092s0450, SapurV1A.0092s0550, SapurV1A.0093s0260, SapurV1A.0093s0290, SapurV1A.0093s0520, SapurV1A.0093s0530, SapurV1A.0093s0600, SapurV1A.0093s0630, SapurV1A.0094s0500, SapurV1A.0095s0040, SapurV1A.0095s0450, SapurV1A.0095s0730, SapurV1A.0096s0080, SapurV1A.0096s0250, SapurV1A.0096s0290,
SapurV1A.0096s0300, SapurV1A.0096s0330, SapurV1A.0096s0370, SapurV1A.0096s0440, SapurV1A.0097s0030, SapurV1A.0097s0200, SapurV1A.0098s0500, SapurV1A.0099s0190, SapurV1A.0100s0250, SapurV1A.0100s0320, SapurV1A.0101s0040, SapurV1A.0102s0170, SapurV1A.0102s0280, SapurV1A.0103s0280, SapurV1A.0103s0330, SapurV1A.0104s0320, SapurV1A.0104s0340, SapurV1A.0104s0420, SapurV1A.0105s0350, SapurV1A.0106s0090, SapurV1A.0106s0460, SapurV1A.0106s0490, SapurV1A.0107s0350, SapurV1A.0108s0030, SapurV1A.0108s0230,
SapurV1A.0109s0140, SapurV1A.0110s0100, SapurV1A.0111s0250, SapurV1A.0111s0290, SapurV1A.0111s0340, SapurV1A.0111s0380, SapurV1A.0112s0040, SapurV1A.0113s0030, SapurV1A.0114s0020, SapurV1A.0114s0250, SapurV1A.0114s0260, SapurV1A.0115s0050, SapurV1A.0115s0370, SapurV1A.0116s0060, SapurV1A.0117s0030, SapurV1A.0117s0160, SapurV1A.0117s0490, SapurV1A.0118s0550, SapurV1A.0119s0260, SapurV1A.0119s0270, SapurV1A.0120s0110, SapurV1A.0120s0430, SapurV1A.0122s0010, SapurV1A.0122s0060, SapurV1A.0122s0170,
SapurV1A.0122s0560, SapurV1A.0122s0600, SapurV1A.0124s0140, SapurV1A.0124s0300, SapurV1A.0124s0400, SapurV1A.0125s0060, SapurV1A.0125s0150, SapurV1A.0125s0460, SapurV1A.0125s0540, SapurV1A.0125s0560, SapurV1A.0126s0090, SapurV1A.0127s0220, SapurV1A.0127s0230, SapurV1A.0128s0010, SapurV1A.0128s0180, SapurV1A.0128s0360, SapurV1A.0128s0380, SapurV1A.0128s0420, SapurV1A.0129s0150, SapurV1A.0129s0190, SapurV1A.0129s0300, SapurV1A.0130s0110, SapurV1A.0130s0150, SapurV1A.0130s0270, SapurV1A.0130s0360,
SapurV1A.0130s0500, SapurV1A.0131s0230, SapurV1A.0132s0020, SapurV1A.0134s0360, SapurV1A.0134s0390, SapurV1A.0134s0430, SapurV1A.0135s0460, SapurV1A.0136s0060, SapurV1A.0136s0350, SapurV1A.0137s0130, SapurV1A.0137s0190, SapurV1A.0138s0160, SapurV1A.0138s0180, SapurV1A.0139s0080, SapurV1A.0139s0150, SapurV1A.0139s0460, SapurV1A.0140s0010, SapurV1A.0140s0120, SapurV1A.0140s0240, SapurV1A.0140s0270, SapurV1A.0140s0290, SapurV1A.0142s0160, SapurV1A.0142s0310, SapurV1A.0144s0070, SapurV1A.0144s0090,
SapurV1A.0145s0310, SapurV1A.0147s0030, SapurV1A.0147s0290, SapurV1A.0147s0410, SapurV1A.0148s0060, SapurV1A.0148s0100, SapurV1A.0149s0200, SapurV1A.0149s0560, SapurV1A.0149s0570, SapurV1A.0151s0140, SapurV1A.0151s0190, SapurV1A.0151s0290, SapurV1A.0152s0050, SapurV1A.0152s0500, SapurV1A.0152s0520, SapurV1A.0153s0170, SapurV1A.0154s0130, SapurV1A.0154s0170, SapurV1A.0154s0230, SapurV1A.0155s0040, SapurV1A.0155s0360, SapurV1A.0155s0370, SapurV1A.0156s0150, SapurV1A.0158s0230, SapurV1A.0158s0290,
SapurV1A.0158s0390, SapurV1A.0158s0490, SapurV1A.0159s0300, SapurV1A.0159s0310, SapurV1A.0160s0030, SapurV1A.0161s0010, SapurV1A.0161s0020, SapurV1A.0161s0040, SapurV1A.0161s0100, SapurV1A.0163s0190, SapurV1A.0163s0200, SapurV1A.0163s0210, SapurV1A.0163s0310, SapurV1A.0163s0320, SapurV1A.0163s0490, SapurV1A.0164s0020, SapurV1A.0164s0300, SapurV1A.0164s0310, SapurV1A.0165s0020, SapurV1A.0165s0170, SapurV1A.0166s0200, SapurV1A.0166s0210, SapurV1A.0166s0230, SapurV1A.0166s0390, SapurV1A.0167s0210,
SapurV1A.0167s0300, SapurV1A.0168s0050, SapurV1A.0168s0170, SapurV1A.0168s0380, SapurV1A.0169s0030, SapurV1A.0169s0040, SapurV1A.0169s0240, SapurV1A.0173s0010, SapurV1A.0173s0060, SapurV1A.0173s0070, SapurV1A.0173s0240, SapurV1A.0174s0020, SapurV1A.0174s0180, SapurV1A.0174s0220, SapurV1A.0174s0320, SapurV1A.0175s0200, SapurV1A.0176s0260, SapurV1A.0176s0370, SapurV1A.0177s0170, SapurV1A.0180s0150, SapurV1A.0180s0370, SapurV1A.0182s0090, SapurV1A.0183s0220, SapurV1A.0184s0320, SapurV1A.0185s0010,
SapurV1A.0185s0280, SapurV1A.0186s0030, SapurV1A.0186s0220, SapurV1A.0186s0230, SapurV1A.0186s0250, SapurV1A.0186s0400, SapurV1A.0186s0580, SapurV1A.0187s0080, SapurV1A.0187s0180, SapurV1A.0187s0360, SapurV1A.0188s0300, SapurV1A.0189s0310, SapurV1A.0190s0100, SapurV1A.0190s0110, SapurV1A.0190s0120, SapurV1A.0190s0220, SapurV1A.0191s0170, SapurV1A.0191s0300, SapurV1A.0192s0230, SapurV1A.0192s0280, SapurV1A.0194s0230, SapurV1A.0196s0240, SapurV1A.0196s0330, SapurV1A.0197s0070, SapurV1A.0198s0020,
SapurV1A.0198s0100, SapurV1A.0198s0140, SapurV1A.0198s0180, SapurV1A.0199s0300, SapurV1A.0200s0410, SapurV1A.0201s0030, SapurV1A.0201s0040, SapurV1A.0202s0040, SapurV1A.0202s0300, SapurV1A.0203s0040, SapurV1A.0203s0160, SapurV1A.0203s0170, SapurV1A.0203s0260, SapurV1A.0203s0290, SapurV1A.0204s0120, SapurV1A.0205s0410, SapurV1A.0206s0120, SapurV1A.0206s0150, SapurV1A.0208s0010, SapurV1A.0210s0040, SapurV1A.0210s0130, SapurV1A.0210s0170, SapurV1A.0210s0200, SapurV1A.0211s0130, SapurV1A.0212s0100,
SapurV1A.0213s0080, SapurV1A.0213s0250, SapurV1A.0214s0120, SapurV1A.0214s0140, SapurV1A.0215s0310, SapurV1A.0215s0440, SapurV1A.0216s0100, SapurV1A.0216s0180, SapurV1A.0216s0210, SapurV1A.0216s0280, SapurV1A.0216s0360, SapurV1A.0216s0370, SapurV1A.0218s0020, SapurV1A.0218s0130, SapurV1A.0218s0150, SapurV1A.0218s0310, SapurV1A.0219s0440, SapurV1A.0220s0520, SapurV1A.0221s0160, SapurV1A.0222s0090, SapurV1A.0224s0110, SapurV1A.0225s0020, SapurV1A.0225s0130, SapurV1A.0226s0010, SapurV1A.0226s0360,
SapurV1A.0228s0180, SapurV1A.0228s0250, SapurV1A.0228s0350, SapurV1A.0229s0040, SapurV1A.0229s0200, SapurV1A.0229s0230, SapurV1A.0231s0030, SapurV1A.0231s0100, SapurV1A.0231s0160, SapurV1A.0233s0100, SapurV1A.0233s0390, SapurV1A.0234s0020, SapurV1A.0235s0180, SapurV1A.0235s0260, SapurV1A.0236s0210, SapurV1A.0236s0270, SapurV1A.0237s0140, SapurV1A.0237s0210, SapurV1A.0237s0400, SapurV1A.0239s0080, SapurV1A.0239s0300, SapurV1A.0240s0050, SapurV1A.0242s0040, SapurV1A.0243s0070, SapurV1A.0243s0150,
SapurV1A.0243s0260, SapurV1A.0243s0460, SapurV1A.0245s0170, SapurV1A.0246s0120, SapurV1A.0246s0170, SapurV1A.0246s0200, SapurV1A.0249s0220, SapurV1A.0250s0060, SapurV1A.0250s0260, SapurV1A.0250s0360, SapurV1A.0252s0140, SapurV1A.0254s0050, SapurV1A.0254s0240, SapurV1A.0255s0030, SapurV1A.0255s0130, SapurV1A.0255s0150, SapurV1A.0258s0030, SapurV1A.0258s0260, SapurV1A.0259s0060, SapurV1A.0260s0260, SapurV1A.0261s0260, SapurV1A.0262s0150, SapurV1A.0263s0190, SapurV1A.0263s0200, SapurV1A.0263s0330,
SapurV1A.0264s0030, SapurV1A.0264s0080, SapurV1A.0264s0210, SapurV1A.0264s0270, SapurV1A.0264s0290, SapurV1A.0264s0300, SapurV1A.0264s0350, SapurV1A.0264s0370, SapurV1A.0264s0480, SapurV1A.0266s0220, SapurV1A.0266s0280, SapurV1A.0266s0290, SapurV1A.0266s0350, SapurV1A.0266s0400, SapurV1A.0267s0150, SapurV1A.0269s0060, SapurV1A.0269s0270, SapurV1A.0270s0120, SapurV1A.0271s0020, SapurV1A.0271s0180, SapurV1A.0273s0140, SapurV1A.0274s0170, SapurV1A.0275s0070, SapurV1A.0276s0120, SapurV1A.0276s0240,
SapurV1A.0277s0040, SapurV1A.0278s0110, SapurV1A.0278s0160, SapurV1A.0278s0190, SapurV1A.0279s0060, SapurV1A.0279s0340, SapurV1A.0279s0360, SapurV1A.0280s0060, SapurV1A.0281s0070, SapurV1A.0281s0090, SapurV1A.0281s0120, SapurV1A.0283s0100, SapurV1A.0283s0270, SapurV1A.0283s0310, SapurV1A.0284s0060, SapurV1A.0285s0070, SapurV1A.0285s0210, SapurV1A.0289s0120, SapurV1A.0289s0210, SapurV1A.0289s0330, SapurV1A.0289s0340, SapurV1A.0289s0380, SapurV1A.0290s0040, SapurV1A.0291s0180, SapurV1A.0291s0200,
SapurV1A.0292s0100, SapurV1A.0294s0080, SapurV1A.0294s0230, SapurV1A.0295s0100, SapurV1A.0295s0280, SapurV1A.0295s0330, SapurV1A.0298s0110, SapurV1A.0298s0300, SapurV1A.0302s0020, SapurV1A.0302s0110, SapurV1A.0302s0200, SapurV1A.0302s0260, SapurV1A.0304s0210, SapurV1A.0306s0090, SapurV1A.0306s0160, SapurV1A.0307s0030, SapurV1A.0307s0110, SapurV1A.0307s0160, SapurV1A.0308s0210, SapurV1A.0309s0090, SapurV1A.0310s0050, SapurV1A.0310s0070, SapurV1A.0311s0290, SapurV1A.0312s0060, SapurV1A.0314s0030,
SapurV1A.0314s0070, SapurV1A.0314s0280, SapurV1A.0315s0080, SapurV1A.0316s0120, SapurV1A.0316s0160, SapurV1A.0317s0070, SapurV1A.0317s0300, SapurV1A.0318s0070, SapurV1A.0320s0140, SapurV1A.0321s0080, SapurV1A.0321s0210, SapurV1A.0323s0180, SapurV1A.0324s0170, SapurV1A.0324s0250, SapurV1A.0325s0050, SapurV1A.0327s0100, SapurV1A.0327s0140, SapurV1A.0330s0180, SapurV1A.0330s0220, SapurV1A.0331s0200, SapurV1A.0332s0130, SapurV1A.0339s0020, SapurV1A.0340s0250, SapurV1A.0341s0040, SapurV1A.0341s0110,
SapurV1A.0341s0170, SapurV1A.0342s0020, SapurV1A.0342s0180, SapurV1A.0344s0310, SapurV1A.0345s0080, SapurV1A.0345s0120, SapurV1A.0345s0180, SapurV1A.0345s0280, SapurV1A.0345s0290, SapurV1A.0346s0030, SapurV1A.0346s0050, SapurV1A.0347s0240, SapurV1A.0348s0030, SapurV1A.0348s0120, SapurV1A.0348s0180, SapurV1A.0348s0220, SapurV1A.0348s0370, SapurV1A.0351s0020, SapurV1A.0351s0050, SapurV1A.0352s0090, SapurV1A.0352s0110, SapurV1A.0352s0170, SapurV1A.0353s0010, SapurV1A.0354s0050, SapurV1A.0354s0240,
SapurV1A.0354s0270, SapurV1A.0356s0090, SapurV1A.0356s0130, SapurV1A.0356s0180, SapurV1A.0356s0200, SapurV1A.0356s0330, SapurV1A.0357s0170, SapurV1A.0359s0080, SapurV1A.0360s0170, SapurV1A.0361s0190, SapurV1A.0361s0230, SapurV1A.0361s0260, SapurV1A.0362s0020, SapurV1A.0363s0080, SapurV1A.0363s0160, SapurV1A.0364s0030, SapurV1A.0364s0050, SapurV1A.0364s0080, SapurV1A.0365s0170, SapurV1A.0366s0080, SapurV1A.0366s0110, SapurV1A.0367s0050, SapurV1A.0367s0140, SapurV1A.0367s0260, SapurV1A.0367s0340,
SapurV1A.0368s0130, SapurV1A.0368s0170, SapurV1A.0368s0390, SapurV1A.0369s0400, SapurV1A.0370s0110, SapurV1A.0372s0030, SapurV1A.0373s0010, SapurV1A.0373s0040, SapurV1A.0374s0070, SapurV1A.0375s0260, SapurV1A.0377s0030, SapurV1A.0377s0140, SapurV1A.0378s0210, SapurV1A.0379s0170, SapurV1A.0379s0300, SapurV1A.0381s0170, SapurV1A.0383s0060, SapurV1A.0383s0070, SapurV1A.0384s0020, SapurV1A.0384s0150, SapurV1A.0387s0170, SapurV1A.0387s0230, SapurV1A.0388s0210, SapurV1A.0388s0220, SapurV1A.0389s0150

Regulon: SapurV1A.0012s0900 targets
